Thiamine diphosphate biosynthesis in Trichormus variabilis SAG 1403-4b

Class: Cofactor biosynthesis. Proteins placed by automatic annotation (unreviewed entries).

Sub-pathway: thiamine phosphate from 4-amino-2-methyl-5-diphosphomethylpyrimidine and 4-methyl-5-(2-phosphoethyl)-thiazole
Step 1 of 1: thiamine phosphate synthase (EC 2.5.1.3). Genes: thiE (DSM107003_13770, A0A433UWT1)
  2-[(2R,5Z)-2-carboxy-4-methylthiazol-5(2H)-ylidene]ethyl phosphate + 4-amino-2-methyl-5-(diphosphooxymethyl)pyrimidine + 2 H(+) = thiamine phosphate + CO2 + diphosphate [RHEA:47844]
  4-methyl-5-(2-phosphooxyethyl)-thiazole + 4-amino-2-methyl-5-(diphosphooxymethyl)pyrimidine + H(+) = thiamine phosphate + diphosphate [RHEA:22328]
  2-(2-carboxy-4-methylthiazol-5-yl)ethyl phosphate + 4-amino-2-methyl-5-(diphosphooxymethyl)pyrimidine + 2 H(+) = thiamine phosphate + CO2 + diphosphate [RHEA:47848]

Sub-pathway: thiamine diphosphate from thiamine phosphate
Step 1 of 1: thiamine-phosphate kinase (EC 2.7.4.16). Genes: thiL (DSM107003_44090, A0A433UHJ7)
  thiamine phosphate + ATP = thiamine diphosphate + ADP [RHEA:15913]

Not placed at a step:
Member: phosphomethylpyrimidine synthase (EC 4.1.99.17). Genes: thiC (DSM107003_19830, A0A3S1AQA1)
  5-amino-1-(5-phospho-beta-D-ribosyl)imidazole + S-adenosyl-L-methionine = 4-amino-2-methyl-5-(phosphooxymethyl)pyrimidine + CO + 5'-deoxyadenosine + formate + L-methionine + 3 H(+) [RHEA:24840]
Member: thiazole synthase (EC 2.8.1.10); glycine oxidase (EC 1.4.3.19). Genes: thiG (DSM107003_04480, A0A433V188)
  [ThiS sulfur-carrier protein]-C-terminal-Gly-aminoethanethioate + 2-iminoacetate + 1-deoxy-D-xylulose 5-phosphate = [ThiS sulfur-carrier protein]-C-terminal Gly-Gly + 2-[(2R,5Z)-2-carboxy-4-methylthiazol-5(2H)-ylidene]ethyl phosphate + 2 H2O + H(+) [RHEA:26297]
  glycine + O2 + H2O = glyoxylate + H2O2 + NH4(+) [RHEA:11532]
